A KEGG organism pathway
Organism: Ursus americanus (American black bear) (Eukaryotes > Animals > Mammals > Carnivora)
Projected from a reference pathway through KEGG orthologs, so not all of it need apply to this organism.

## Interactions and regulation (reference wiring, genes placed by orthology)
* AGT activates AGTR1.
* AGTR1 activates GNAQ/GNA11.
* GNAQ/GNA11 activates PLCB3 group (PLCB3, PLCB1, PLCB4, PLCB2).
* PLCB3 group activates D-myo-Inositol 1,4,5-trisphosphate and Diacylglycerol.
* PLCB3 group indirectly inhibits KCNK3.
* D-myo-Inositol 1,4,5-trisphosphate activates ITPR1/ITPR2/ITPR3.
* Diacylglycerol activates PRKCA group (PRKCA, PRKCB, PRKCG, PRKCE).
* PRKCA group acts indirectly on PRKD2/PRKD1/PRKD3 (phosphorylation).
* PRKD2/PRKD1/PRKD3 activates the complex of ATF1 + CREB1 group (CREB1, ATF2, ATF4, CREB3, CREB3L4, CREB3L2, CREB3L3, CREB3L1, CREB5, ATF6B) by phosphorylation.
* Calcium cation activates CALM3 group (CALM3, CALM2, CALML6, CALM1, CALML4, CALML3, 123802291 [CALM]).
* CALM3 group activates CAMK1G group (CAMK1G, CAMK1D, CAMK1, CAMK2G, CAMK2B, CAMK2D, CAMK2A, CAMK4).
* CAMK1G group activates the complex of ATF1 + CREB1 group by phosphorylation.
* NR4A2 induces expression of STAR.
* NR4A1 induces expression of STAR.
* CREB1 group induces expression of STAR.
* POMC is linked to MC2R (relation type not given).
* MC2R activates GNAS/123803297 [GNAS].
* GNAS/123803297 [GNAS] activates ADCY1 group (ADCY1, ADCY2, ADCY3, ADCY4, ADCY5, ADCY6, ADCY7, ADCY8, ADCY9).
* ADCY1 group activates 3',5'-Cyclic AMP.
* 3',5'-Cyclic AMP activates PRKACB/PRKACA.
* PRKACB/PRKACA activates the complex of ATF1 + CREB1 group by phosphorylation.
* NPPA activates NPR1.
* NPR1 activates 3',5'-Cyclic GMP.
* 3',5'-Cyclic GMP activates PDE2A.

## Genes
* CACNA1G (123776816): voltage-dependent T-type calcium channel subunit alpha-1G isoform X1 [K04854]
* LDLR (123777712): low-density lipoprotein receptor isoform X1 [K12473]
* CACNA1C (123777895): voltage-dependent L-type calcium channel subunit alpha-1C [K04850]
* PLCB3 (123778465): 1-phosphatidylinositol 4,5-bisphosphate phosphodiesterase beta-3 [K05858; EC 3.1.4.11]
* PRKD2 (123778726): serine/threonine-protein kinase D2 [K06070; EC 2.7.11.13]
* CALM3 (123778741): calmodulin-3 [K02183]
* PRKCB (123778823): protein kinase C beta type isoform X1 [K19662; EC 2.7.11.13]
* NPPA (123779108): natriuretic peptides A [K12334]
* CAMK4 (123779312): calcium/calmodulin-dependent protein kinase type IV [K05869; EC 2.7.11.17]
* ORAI1 (123779365): calcium release-activated calcium channel protein 1 [K16056]
* SCARB1 (123780199): scavenger receptor class B member 1 isoform X1 [K13885]
* STAR (123780378): steroidogenic acute regulatory protein, mitochondrial [K16931]
* LIPE (123780404): hormone-sensitive lipase isoform X1 [K07188; EC 3.1.1.79]
* ATF4 (123780649): cyclic AMP-dependent transcription factor ATF-4 [K04374]
* CACNA1I (123780748): voltage-dependent T-type calcium channel subunit alpha-1I [K04856]
* ATP2B1 (123780781): plasma membrane calcium-transporting ATPase 1 isoform X1 [K05850; EC 7.2.2.10]
* CREB3 (123781164): cyclic AMP-responsive element-binding protein 3 [K09048]
* GNAQ (123781527): guanine nucleotide-binding protein G(q) subunit alpha isoform X1 [K04634]
* NR4A2 (123781928): nuclear receptor subfamily 4 group A member 2 [K08558]
* PDE2A (123782529): cGMP-dependent 3',5'-cyclic phosphodiesterase [K18283; EC 3.1.4.17]
* CAMK2G (123782837): calcium/calmodulin-dependent protein kinase type II subunit gamma isoform X1 [K04515; EC 2.7.11.17]
* AGT (123783095): angiotensinogen [K09821]
* KCNJ5 (123783193): G protein-activated inward rectifier potassium channel 4 [K04999]
* ATP1A2 (123783365): sodium/potassium-transporting ATPase subunit alpha-2 [K01539; EC 7.2.2.13]
* CREB3L4 (123783374): cyclic AMP-responsive element-binding protein 3-like protein 4 [K09048]
* ADCY9 (123783548): adenylate cyclase type 9 [K08049; EC 4.6.1.1]
* NPR1 (123783587): atrial natriuretic peptide receptor 1 isoform X1 [K12323; EC 4.6.1.2]
* 123783612: sodium/potassium-transporting ATPase subunit alpha-4 [K01539; EC 7.2.2.13]
* CACNA1H (123783795): LOW QUALITY PROTEIN: voltage-dependent T-type calcium channel subunit alpha-1H [K04855]
* DAGLA (123785121): diacylglycerol lipase-alpha isoform X1 [K13806; EC 3.1.1.116]
* ATP2B4 (123785713): plasma membrane calcium-transporting ATPase 4 isoform X1 [K05850; EC 7.2.2.10]
* CACNA1S (123785763): LOW QUALITY PROTEIN: voltage-dependent L-type calcium channel subunit alpha-1S [K04857]
* CAMK1G (123785810): calcium/calmodulin-dependent protein kinase type 1G [K08794; EC 2.7.11.17]
* PRKCE (123785895): protein kinase C epsilon type [K18050; EC 2.7.11.13]
* CALM2 (123785908): calmodulin-2 [K02183]
* PRKCG (123786995): protein kinase C gamma type [K19663; EC 2.7.11.13]
* ATP1B3 (123788438): sodium/potassium-transporting ATPase subunit beta-3 [K01540]
* CREB3L2 (123788905): cyclic AMP-responsive element-binding protein 3-like protein 2 [K09048]
* CREB5 (123789128): cyclic AMP-responsive element-binding protein 5 isoform X1 [K09047]
* CAMK2B (123789460): calcium/calmodulin-dependent protein kinase type II subunit beta isoform X1 [K04515; EC 2.7.11.17]
* ADCY1 (123789481): adenylate cyclase type 1 [K08041; EC 4.6.1.1]
* CAMK1D (123789984): calcium/calmodulin-dependent protein kinase type 1D isoform X1 [K08794; EC 2.7.11.17]
* CYP11A1 (123790690): cholesterol side-chain cleavage enzyme, mitochondrial [K00498; EC 1.14.15.6]
* ITPR3 (123790908): inositol 1,4,5-trisphosphate receptor type 3 [K04960]
* ATF6B (123790975): cyclic AMP-dependent transcription factor ATF-6 beta isoform X1 [K09049]
* CYP21A2 (123791062): steroid 21-hydroxylase [K00513; EC 1.14.14.16]
* ADCY2 (123791264): adenylate cyclase type 2 isoform X1 [K08042; EC 4.6.1.1]
* ATP1B2 (123792133): sodium/potassium-transporting ATPase subunit beta-2 isoform X1 [K01540]
* ATP1B1 (123792376): sodium/potassium-transporting ATPase subunit beta-1 [K01540]
* CAMK2D (123793341): calcium/calmodulin-dependent protein kinase type II subunit delta isoform X1 [K04515; EC 2.7.11.17]
* GNA11 (123793965): guanine nucleotide-binding protein subunit alpha-11 [K04635]
* ATF2 (123794100): cyclic AMP-dependent transcription factor ATF-2 isoform X1 [K04450]
* NR4A1 (123794728): nuclear receptor subfamily 4 group A member 1 [K04465]
* ATF1 (123794749): cyclic AMP-dependent transcription factor ATF-1 isoform X1 [K09053]
* ADCY6 (123794794): adenylate cyclase type 6 [K08046; EC 4.6.1.1]
* 123795008: 3 beta-hydroxysteroid dehydrogenase/Delta 5-->4-isomerase [K00070; EC 1.1.1.145, 5.3.3.1]
* ATP1A1 (123795027): sodium/potassium-transporting ATPase subunit alpha-1 [K01539; EC 7.2.2.13]
* PRKACB (123795272): cAMP-dependent protein kinase catalytic subunit beta isoform X1 [K04345; EC 2.7.11.11]
* ATP2B3 (123795574): LOW QUALITY PROTEIN: plasma membrane calcium-transporting ATPase 3 [K05850; EC 7.2.2.10]
* PRKD1 (123795721): serine/threonine-protein kinase D1 isoform X1 [K06070; EC 2.7.11.13]
* ADCY4 (123795737): adenylate cyclase type 4 isoform X1 [K08044; EC 4.6.1.1]
* CALML6 (123796079): calmodulin-like protein 6 [K02183]
* CREB3L3 (123796787): cyclic AMP-responsive element-binding protein 3-like protein 3 isoform X1 [K09048]
* CACNA1F (123797184): voltage-dependent L-type calcium channel subunit alpha-1F isoform X1 [K04853]
* ATP1A3 (123798066): sodium/potassium-transporting ATPase subunit alpha-3 [K01539; EC 7.2.2.13]
* CREB1 (123798247): cyclic AMP-responsive element-binding protein 1 isoform X1 [K05870]
* ADCY7 (123798393): adenylate cyclase type 7 isoform X1 [K08047; EC 4.6.1.1]
* CACNA1D (123798762): voltage-dependent L-type calcium channel subunit alpha-1D isoform X1 [K04851]
* CALM1 (123798898): calmodulin-1 [K02183]
* ITPR1 (123799165): inositol 1,4,5-trisphosphate receptor type 1 isoform X1 [K04958]
* CAMK1 (123799188): calcium/calmodulin-dependent protein kinase type 1 [K08794; EC 2.7.11.17]
* ATP2B2 (123799209): plasma membrane calcium-transporting ATPase 2 isoform X1 [K05850; EC 7.2.2.10]
* CREB3L1 (123799579): cyclic AMP-responsive element-binding protein 3-like protein 1 [K09048]
* PLCB1 (123799710): 1-phosphatidylinositol 4,5-bisphosphate phosphodiesterase beta-1 isoform X1 [K05858; EC 3.1.4.11]
* PLCB4 (123799736): 1-phosphatidylinositol 4,5-bisphosphate phosphodiesterase beta-4 [K05858; EC 3.1.4.11]
* POMC (123799779): pro-opiomelanocortin [K05228]
* PRKD3 (123799829): serine/threonine-protein kinase D3 [K06070; EC 2.7.11.13]
* KCNK3 (123799933): potassium channel subfamily K member 3 [K04914]
* ADCY3 (123799951): adenylate cyclase type 3 [K08043; EC 4.6.1.1]
* CALML4 (123800842): calmodulin-like protein 4 isoform X1 [K02183]
* ITPR2 (123801684): inositol 1,4,5-trisphosphate receptor type 2 [K04959]
* PRKACA (123801768): cAMP-dependent protein kinase catalytic subunit alpha [K04345; EC 2.7.11.11]
* ADCY8 (123801897): adenylate cyclase type 8 [K08048; EC 4.6.1.1]
* ADCY5 (123802178): adenylate cyclase type 5 [K08045; EC 4.6.1.1]
* 123802291: calmodulin-like [K02183]
* CALML3 (123802321): calmodulin-like protein 3 [K02183]
* AGTR1 (123802390): type-1 angiotensin II receptor [K04166]
* DAGLB (123802588): diacylglycerol lipase-beta [K13806; EC 3.1.1.116]
* PRKCA (123803224): protein kinase C alpha type isoform X1 [K02677; EC 2.7.11.13]
* GNAS (123803290): LOW QUALITY PROTEIN: guanine nucleotide-binding protein G(s) subunit alpha isoforms XLas-like [K04632]
* 123803297: neuroendocrine secretory protein 55 [K04632]
* ATP1B4 (123803404): LOW QUALITY PROTEIN: protein ATP1B4 [K01540]
* MC2R (123803577): adrenocorticotropic hormone receptor [K04200]
* CAMK2A (123803651): calcium/calmodulin-dependent protein kinase type II subunit alpha isoform X1 [K04515; EC 2.7.11.17]
* PLCB2 (123804253): 1-phosphatidylinositol 4,5-bisphosphate phosphodiesterase beta-2 isoform X1 [K05858; EC 3.1.4.11]

## Compounds on the reference map, across all species
NAD+; NADH; NADPH; NADP+; AMP; Calcium cation; Diacylglycerol; Cholesterol; Arachidonate; Potassium cation; Progesterone; 3',5'-Cyclic AMP; 3',5'-Cyclic GMP; 18-Hydroxycorticosterone; D-myo-Inositol 1,4,5-trisphosphate; Sodium cation; Aldosterone; Pregnenolone; Corticosterone; 11-Deoxycorticosterone; 12(S)-HETE; 12(R)-HETE

Name of this pathway: Aldosterone synthesis and secretion - Ursus americanus (American black bear)
KEGG pathway uar04925
Class: Organismal Systems > Endocrine system

Aldosterone is a steroid hormone synthesized in and secreted from the outer layer of the adrenal cortex, the zona glomerulosa. Aldosterone plays an important role in the regulation of systemic blood pressure through the absorption of sodium and water. Angiotensin II (Ang II), potassium (K+) and adrenocorticotropin (ACTH) are the main extracellular stimuli which regulate aldosterone secretion. These physiological agonists all converge on two major intracellular signaling pathways: calcium (Ca2+) mobilization and an increase in cAMP production. The increase in cytosolic calcium levels activates calcium/calmodulin- dependent protein kinases (CaMK), and the increased cAMP levels stimulate the activity of cAMP-dependent protein kinase, or protein kinase A (PKA). The activated CaMK, and possibly PKA, activates transcription factors (NURR1 and NGF1B, CREB) to induce StAR and CYP11B2 expression, the early and late rate- limiting steps in aldosterone biosynthesis, respectively, thereby stimulating aldosterone secretion.

## Related pathways
* Steroid hormone biosynthesis; Arachidonic acid metabolism; Calcium signaling pathway; cGMP-PKG signaling pathway; cAMP signaling pathway; Renin-angiotensin system; Aldosterone-regulated sodium reabsorption
